Organism: Bifidobacterium anseris. Proteins placed by automatic annotation (unreviewed entries).

Member: glucosamine-1-phosphate N-acetyltransferase (EC 2.3.1.157); UDP-N-acetylglucosamine diphosphorylase (EC 2.7.7.23). Genes: glmU (CGZ88_0533, A0A2N5J2C5)
  alpha-D-glucosamine 1-phosphate + acetyl-CoA = N-acetyl-alpha-D-glucosamine 1-phosphate + CoA + H(+) [RHEA:13725]
  N-acetyl-alpha-D-glucosamine 1-phosphate + UTP + H(+) = UDP-N-acetyl-alpha-D-glucosamine + diphosphate [RHEA:13509]

Pathway: LPS lipid A biosynthesis (bacterial outer membrane biogenesis) in Bifidobacterium anseris.
